Organism: Theobroma cacao
Source: CocoaCyc enzyme list, placed on PMN pathways by enzyme name (computationally predicted pathway/genome database)

Reactions in order:
1. L-glutamate + H+ => 4-aminobutanoate + CO2 (EC 4.1.1.15)
   enzyme: glutamate decarboxylase A, encoded by Thecc.02G300700, Thecc.03G069000

Genes (2): Thecc.02G300700, Thecc.03G069000

This is the pathway L-glutamate degradation IX (via 4-aminobutanoate)

Identifier: PWY0-1305
Synonyms: glutamate dependent acid resistance; L-glutamate degradation IX (via 4-aminobutyrate)
Pathway class: Acid Resistance; L-glutamate Degradation
Evidence in the reference record: experimental
